# Biosynthesis of various plant secondary metabolites - Microbispora hainanensis
KEGG pathway mhai00999
Organism: Microbispora hainanensis (Prokaryotes > Bacteria > Actinomycetota > Microbispora)
Derived from the reference map by orthology, which does not show that the pathway is active here.
Class: Metabolism > Biosynthesis of other secondary metabolites

## Reactions
  L-Methionine => S-Adenosyl-L-methionine. Orthophosphate + Diphosphate + S-Adenosyl-L-methionine <=> ATP + L-Methionine + H2O (R00177, EC 2.5.1.6). Catalysed by S-adenosylmethionine synthetase: metK (OHB01_23930).
  cis-beta-D-Glucosyl-2-hydroxycinnamate => cis-2-Hydroxycinnamate. cis-beta-D-Glucosyl-2-hydroxycinnamate + H2O <=> cis-2-Hydroxycinnamate + D-Glucose (R04998, EC 3.2.1.21). Catalysed by beta-glucosidase: OHB01_31550, OHB01_35640, OHB01_39185, OHB01_39245; beta-glucosidase: OHB01_01010, OHB01_02455, OHB01_08975, OHB01_18670, OHB01_27730, OHB01_33110, OHB01_33190, OHB01_39175.
